Polypeptide chain elongation in Dictyobacter kobayashii

Class: Protein biosynthesis. Proteins placed by automatic annotation (unreviewed entries).

Other members. Genes: efp_1 (KDK_11500, A0A402AE18), efp_2 (KDK_12230, A0A402AEA8)
